GRMZM2G034638 targets
Zea mays, PlantRegMap

Family: TCP
Method: promoter motif matches that lie in conserved elements or pass the FunTFBS conservation filter

Targets with a functional binding site (FunTFBS) (68):
AC194965.4_FG004, AC199782.5_FG003, GRMZM2G007489, GRMZM2G009189, GRMZM2G011800, GRMZM2G012413, GRMZM2G018869, GRMZM2G019106, GRMZM2G020096, GRMZM2G025642, GRMZM2G030223, GRMZM2G044591, GRMZM2G046407, GRMZM2G047855, GRMZM2G048591, GRMZM2G052200, GRMZM2G052650, GRMZM2G053669, GRMZM2G078252, GRMZM2G078275, GRMZM2G083475, GRMZM2G093947, GRMZM2G096806, GRMZM2G099622, GRMZM2G107163,
GRMZM2G107499, GRMZM2G107807, GRMZM2G108996, GRMZM2G111579, GRMZM2G117198, GRMZM2G125813, GRMZM2G129806, GRMZM2G129843, GRMZM2G132632, GRMZM2G136139, GRMZM2G140559, GRMZM2G141903, GRMZM2G145633, GRMZM2G147051, GRMZM2G151519, GRMZM2G159720, GRMZM2G167563, GRMZM2G169064, GRMZM2G169593, GRMZM2G172053, GRMZM2G173630, GRMZM2G174347, GRMZM2G176307, GRMZM2G179677, GRMZM2G181000,
GRMZM2G181251, GRMZM2G325783, GRMZM2G330772, GRMZM2G332225, GRMZM2G344924, GRMZM2G353213, GRMZM2G377215, GRMZM2G442170, GRMZM2G456644, GRMZM2G468799, GRMZM2G475017, GRMZM5G817035, GRMZM5G821611, GRMZM5G822237, GRMZM5G829544, GRMZM5G830403, GRMZM5G869299, pht7

Targets with a motif in a conserved element (124):
AC166636.1_FG007, AC195230.2_FG003, AC204763.2_FG001, AC205471.4_FG003, AC208341.4_FG007, AC213521.3_FG005, AC233899.1_FG004, CNR13, ERA1, GRMZM2G002104, GRMZM2G004898, GRMZM2G005419, GRMZM2G005435, GRMZM2G007055, GRMZM2G014240, GRMZM2G016655, GRMZM2G019999, GRMZM2G023003, GRMZM2G025200, GRMZM2G026447, GRMZM2G028955, GRMZM2G029194, GRMZM2G030350, GRMZM2G033526, GRMZM2G033619,
GRMZM2G037431, GRMZM2G047684, GRMZM2G047813, GRMZM2G049185, GRMZM2G053004, GRMZM2G055135, GRMZM2G055487, GRMZM2G059134, GRMZM2G064580, GRMZM2G067853, GRMZM2G068271, GRMZM2G069976, GRMZM2G078299, GRMZM2G085641, GRMZM2G091226, GRMZM2G092091, GRMZM2G094543, GRMZM2G095727, GRMZM2G096171, GRMZM2G099239, GRMZM2G101390, GRMZM2G102218, GRMZM2G103812, GRMZM2G107402, GRMZM2G112629,
GRMZM2G113272, GRMZM2G115357, GRMZM2G118950, GRMZM2G119361, GRMZM2G122810, GRMZM2G124026, GRMZM2G126956, GRMZM2G134454, GRMZM2G139765, GRMZM2G140032, GRMZM2G140805, GRMZM2G141667, GRMZM2G144346, GRMZM2G146240, GRMZM2G148772, GRMZM2G150780, GRMZM2G153144, GRMZM2G155991, GRMZM2G156656, GRMZM2G157927, GRMZM2G159134, GRMZM2G160370, GRMZM2G165567, GRMZM2G165601, GRMZM2G166297,
GRMZM2G171662, GRMZM2G172369, GRMZM2G176063, GRMZM2G179720, GRMZM2G300924, GRMZM2G302927, GRMZM2G305046, GRMZM2G343317, GRMZM2G346133, GRMZM2G384528, GRMZM2G393334, GRMZM2G401769, GRMZM2G404973, GRMZM2G409589, GRMZM2G417107, GRMZM2G424181, GRMZM2G426156, GRMZM2G427807, GRMZM2G429396, GRMZM2G432738, GRMZM2G439860, GRMZM2G441888, GRMZM2G443340, GRMZM2G460617, GRMZM2G472077,
GRMZM2G476009, GRMZM2G477743, GRMZM2G531804, GRMZM2G700945, GRMZM2G703013, GRMZM5G804358, GRMZM5G805493, GRMZM5G817301, GRMZM5G819965, GRMZM5G825076, GRMZM5G830949, GRMZM5G841101, GRMZM5G862101, GRMZM5G863596, GRMZM5G869788, GRMZM6G287292, GRMZM6G787651, MIR156e, MIR156h, MIR168b, MIR393c, MIR397a, ms23, sbp29
